Lysine biosynthesis in Lelliottia amnigena
Subsystem of Lelliottia_amnigena_S28_bc28_testmultiplegenomes (TheMEMOLab/SalmonMicrobialGenomeAtlas_SMGA), a genome-scale metabolic model of Lelliottia amnigena. It holds 12 reactions and 9 genes.
The model file names no subsystems; reactions are grouped by the subsystem or pathway that their identifiers have in BiGG, VMH, KEGG or MetaCyc, so a group may be only a fragment of its pathway.

1. N Succinyl LL 2 6 diaminoheptanedioate amidohydrolase (R_rxn01973), EC 3.5.1.18
   H2O + N-Succinyl-LL-2,6-diaminoheptanedioate <-> Succinate + LL-2,6-Diaminoheptanedioate  (cytosol)
   Genes: Lelliottia_amnigena_S28_bc28__testmultiplegenomes.RAST.CDS.3658

2. LL 2 6 Diaminoheptanedioate 2 epimerase (R_rxn01974), EC 5.1.1.7
   LL-2,6-Diaminoheptanedioate <-> 26dap_M  (cytosol)
   Genes: Lelliottia_amnigena_S28_bc28__testmultiplegenomes.RAST.CDS.2498

3. meso 2 6 diaminoheptanedioate carboxy lyase L lysine forming (R_rxn00313), EC 4.1.1.20
   H+ + 26dap_M -> CO2 + L-Lysine  (cytosol)
   Genes: Lelliottia_amnigena_S28_bc28__testmultiplegenomes.RAST.CDS.3265

4. UDP N acetylmuramoyl L alanyl D glutamate L meso 2 6 diaminoheptanedioate gamma ligase ADP forming (R_rxn02011), EC 6.3.2.13
   ATP + 26dap_M + UDP-N-acetylmuramoyl-L-alanyl-D-glutamate -> H+ + ADP + Phosphate + UDP-N-acetylmuramoyl-L-alanyl-D-gamma-glutamyl-meso-2,6-diaminopimelate  (cytosol)
   Genes: Lelliottia_amnigena_S28_bc28__testmultiplegenomes.RAST.CDS.1583

5. UDP N acetylmuramoyl L alanyl D glutamyl meso 2 6 diaminoheptanedioate D alanyl D alanine ligaseADP forming (R_rxn03164), EC 6.3.2.10, 6.3.2.15
   ATP + D-Alanyl-D-alanine + UDP-N-acetylmuramoyl-L-alanyl-D-gamma-glutamyl-meso-2,6-diaminopimelate -> H+ + ADP + Phosphate + UDP-N-acetylmuramoyl-L-alanyl-D-glutamyl-meso-2,6-diaminopimeloyl-D-alanyl-D-alanine  (cytosol)
   Genes: Lelliottia_amnigena_S28_bc28__testmultiplegenomes.RAST.CDS.1582

6. R04336 (R_rxn03012), EC 3.5.99.-
   l2a6o -> H2O + H+ + 2,3,4,5-Tetrahydrodipicolinate  (cytosol)
   Genes: unknown gene

7. 2 3 4 5 Tetrahydrodipicolinate NADP plus oxidoreductase (R_rxn02929), EC 1.3.1.26
   NADP+ + 2,3,4,5-Tetrahydrodipicolinate <-> H+ + NADPH + 2,3-Dihydrodipicolinate  (cytosol)
   Genes: Lelliottia_amnigena_S28_bc28__testmultiplegenomes.RAST.CDS.1630

8. 2 3 4 5 tetrahydrodipicolinate NAD plus 4 oxidoreductase (R_rxn39451), EC 1.17.1.8
   H2O + NAD+ + 2,3,4,5-Tetrahydrodipicolinate <-> H+ + NADH + 2,3-Dihydrodipicolinate  (cytosol)
   Genes: Lelliottia_amnigena_S28_bc28__testmultiplegenomes.RAST.CDS.1630

9. 2 3 4 5 tetrahydrodipicolinate NADP plus 4 oxidoreductase (R_rxn39452)
   H2O + NADP+ + 2,3,4,5-Tetrahydrodipicolinate <-> H+ + NADPH + 2,3-Dihydrodipicolinate  (cytosol)
   Genes: Lelliottia_amnigena_S28_bc28__testmultiplegenomes.RAST.CDS.1630

10. L aspartate 4 semialdehyde hydro lyase adding pyruvate and cyclizing 2S 4S 4 hydroxy 2 3 4 5 tetrahydrodipicolinate forming (R_rxn40037), EC 4.3.3.7
   Pyruvate + L-Aspartate 4-semialdehyde <-> H2O + H+ + 2,3-Dihydrodipicolinate  (cytosol)
   Genes: Lelliottia_amnigena_S28_bc28__testmultiplegenomes.RAST.CDS.3651

11. Succinyl CoA 2 3 4 5 tetrahydropyridine 2 6 dicarboxylate N succinyltransferase (R_rxn03031), EC 2.3.1.117
   H2O + Succinyl-CoA + 2,3,4,5-Tetrahydrodipicolinate -> CoA + N-Succinyl-2-L-amino-6-oxoheptanedioate  (cytosol)
   Genes: Lelliottia_amnigena_S28_bc28__testmultiplegenomes.RAST.CDS.1498

12. N Succinyl L 2 6 diaminoheptanedioate 2 oxoglutarate amino transferase (R_rxn03087), EC 2.6.1.17
   2-Oxoglutarate + N-Succinyl-LL-2,6-diaminoheptanedioate <-> L-Glutamate + N-Succinyl-2-L-amino-6-oxoheptanedioate  (cytosol)
   Genes: Lelliottia_amnigena_S28_bc28__testmultiplegenomes.RAST.CDS.2722